Organism: Brassica oleracea
Source: MapMan bin assignment (PLAZA 5.0)

Genes assigned to this bin (1):
- BolC8t49734H

MapMan bin: Protein translocation > chloroplast > inner envelope Sec2 post-import insertion system > component SecA2
Identifier: 23.1.4.1
Parent bin: Protein translocation > chloroplast > inner envelope Sec2 post-import insertion system
